Thhalv10005564m.g targets
Eutrema salsugineum, PlantRegMap

Method: promoter motif matches that lie in conserved elements or pass the FunTFBS conservation filter

Targets with a functional binding site (FunTFBS) (24):
Thhalv10000346m.g, Thhalv10001443m.g, Thhalv10001493m.g, Thhalv10003018m.g, Thhalv10005568m.g, Thhalv10006568m.g, Thhalv10006920m.g, Thhalv10007288m.g, Thhalv10007735m.g, Thhalv10008289m.g, Thhalv10008768m.g, Thhalv10010331m.g, Thhalv10011471m.g, Thhalv10011739m.g, Thhalv10013872m.g, Thhalv10014121m.g, Thhalv10014555m.g, Thhalv10015461m.g, Thhalv10019503m.g, Thhalv10020582m.g, Thhalv10020649m.g, Thhalv10022556m.g, Thhalv10025319m.g, Thhalv10028931m.g

Targets with a motif in a conserved element (63):
Thhalv10000997m.g, Thhalv10001015m.g, Thhalv10001416m.g, Thhalv10001435m.g, Thhalv10001459m.g, Thhalv10002011m.g, Thhalv10003526m.g, Thhalv10003785m.g, Thhalv10003819m.g, Thhalv10003860m.g, Thhalv10003896m.g, Thhalv10004027m.g, Thhalv10004208m.g, Thhalv10004278m.g, Thhalv10004915m.g, Thhalv10004978m.g, Thhalv10005065m.g, Thhalv10005582m.g, Thhalv10005800m.g, Thhalv10005817m.g, Thhalv10005837m.g, Thhalv10006277m.g, Thhalv10006597m.g, Thhalv10006643m.g, Thhalv10007331m.g,
Thhalv10007405m.g, Thhalv10008185m.g, Thhalv10008288m.g, Thhalv10009699m.g, Thhalv10010433m.g, Thhalv10011233m.g, Thhalv10011458m.g, Thhalv10012582m.g, Thhalv10014045m.g, Thhalv10014499m.g, Thhalv10014881m.g, Thhalv10015543m.g, Thhalv10015649m.g, Thhalv10015883m.g, Thhalv10016514m.g, Thhalv10016543m.g, Thhalv10017095m.g, Thhalv10017308m.g, Thhalv10018521m.g, Thhalv10019032m.g, Thhalv10020425m.g, Thhalv10020613m.g, Thhalv10021525m.g, Thhalv10021676m.g, Thhalv10022116m.g,
Thhalv10022301m.g, Thhalv10022704m.g, Thhalv10023813m.g, Thhalv10024370m.g, Thhalv10024740m.g, Thhalv10024870m.g, Thhalv10024968m.g, Thhalv10025475m.g, Thhalv10025997m.g, Thhalv10027533m.g, Thhalv10027906m.g, Thhalv10028421m.g, Thhalv10028780m.g
